Protein ubiquitination in Elsinoe batatas

Class: Protein modification. Proteins placed by automatic annotation (unreviewed entries).

Other members. Genes: KVT40_009346 (A0A8K0KT69), KVT40_008773 (A0A8K0KV42), KVT40_001027 (A0A8K0KVJ1), KVT40_003559 (A0A8K0L0L6), KVT40_004885 (A0A8K0L1L8), KVT40_003785 (A0A8K0L2M7), KVT40_002839 (A0A8K0L5Q6), KVT40_003169 (A0A8K0L6B5), KVT40_002271 (A0A8K0L7J3), KVT40_007412 (A0A8K0PA93), KVT40_008813 (A0A8K0PCS0), KVT40_002861 (A0A8K0PGI1), KVT40_000206 (A0A8K0PIE7), KVT40_000747 (A0A8K0PKK2), KVT40_000293 (A0A8K0PL06)
